MapMan bin: Vesicle trafficking > post-Golgi trafficking > vesicle tethering > RAB-GTPase activities
Species: Petunia axillaris
Database: MapMan bin assignment (PLAZA 5.0)
Identifier: 22.3.4.1
Parent bin: Vesicle trafficking > post-Golgi trafficking > vesicle tethering
Child terms with annotated genes: Vesicle trafficking > post-Golgi trafficking > vesicle tethering > RAB-GTPase activities > A-class RAB GTPase (24); Vesicle trafficking > post-Golgi trafficking > vesicle tethering > RAB-GTPase activities > B-class RAB GTPase (4); Vesicle trafficking > post-Golgi trafficking > vesicle tethering > RAB-GTPase activities > C-class RAB GTPase (4); Vesicle trafficking > post-Golgi trafficking > vesicle tethering > RAB-GTPase activities > D-class RAB GTPase (5); Vesicle trafficking > post-Golgi trafficking > vesicle tethering > RAB-GTPase activities > E-class RAB GTPase (5); Vesicle trafficking > post-Golgi trafficking > vesicle tethering > RAB-GTPase activities > F-class RAB GTPase (4); Vesicle trafficking > post-Golgi trafficking > vesicle tethering > RAB-GTPase activities > G-class RAB GTPase (5); Vesicle trafficking > post-Golgi trafficking > vesicle tethering > RAB-GTPase activities > H-class RAB GTPase (4)

Vesicle trafficking > post-Golgi trafficking > vesicle tethering > RAB-GTPase activities > A-class RAB GTPase (24):
Peaxi162Scf00683g00443, Peaxi162Scf01543g00011, Peaxi162Scf00011g01528, Peaxi162Scf00352g01023, Peaxi162Scf00611g00317, Peaxi162Scf00164g01526, Peaxi162Scf00286g00634, Peaxi162Scf00767g00014, Peaxi162Scf00384g00123, Peaxi162Scf00576g00065, Peaxi162Scf00481g00627, Peaxi162Scf00003g00424, Peaxi162Scf01018g00311, Peaxi162Scf00054g01713, Peaxi162Scf00248g00116, Peaxi162Scf00202g00089, Peaxi162Scf00569g00528, Peaxi162Scf00469g00626, Peaxi162Scf00520g00215, Peaxi162Scf00428g01027, Peaxi162Scf00116g01612, Peaxi162Scf00381g00610, Peaxi162Scf00285g00312, Peaxi162Scf00286g00439

Vesicle trafficking > post-Golgi trafficking > vesicle tethering > RAB-GTPase activities > B-class RAB GTPase (4):
Peaxi162Scf00051g00143 Peaxi162Scf00111g00048 Peaxi162Scf00122g02013 Peaxi162Scf00420g00123

Vesicle trafficking > post-Golgi trafficking > vesicle tethering > RAB-GTPase activities > C-class RAB GTPase (4):
Peaxi162Scf01128g00111, Peaxi162Scf00066g01712, Peaxi162Scf01105g00008, Peaxi162Scf00658g00009

Vesicle trafficking > post-Golgi trafficking > vesicle tethering > RAB-GTPase activities > D-class RAB GTPase (5):
Peaxi162Scf00011g01538, Peaxi162Scf00190g01011, Peaxi162Scf00304g01020, Peaxi162Scf00423g00814, Peaxi162Scf00446g00056

Vesicle trafficking > post-Golgi trafficking > vesicle tethering > RAB-GTPase activities > E-class RAB GTPase (5):
Peaxi162Scf00039g01120, Peaxi162Scf00060g00127, Peaxi162Scf00407g00632, Peaxi162Scf00411g00310, Peaxi162Scf00679g00017

Vesicle trafficking > post-Golgi trafficking > vesicle tethering > RAB-GTPase activities > F-class RAB GTPase (4):
Peaxi162Scf00344g02016, Peaxi162Scf00560g00124, Peaxi162Scf00145g00189, Peaxi162Scf00195g00010

Vesicle trafficking > post-Golgi trafficking > vesicle tethering > RAB-GTPase activities > G-class RAB GTPase (5):
Peaxi162Scf00015g00025, Peaxi162Scf00016g00837, Peaxi162Scf00034g00068, Peaxi162Scf00106g01317, Peaxi162Scf00226g00112

Vesicle trafficking > post-Golgi trafficking > vesicle tethering > RAB-GTPase activities > H-class RAB GTPase (4):
Peaxi162Scf00611g00020, Peaxi162Scf00745g00017, Peaxi162Scf00103g01617, Peaxi162Scf00295g01123
